A KEGG organism pathway
Organism: Archaeoglobus profundus (Prokaryotes > Archaea > Methanobacteriota > Archaeoglobus)
The steps and any description are KEGG's general ones. This genome's genes are matched to them by orthology.

## Reactions
* Acetoacetyl-CoA => Acetyl-CoA. 2 Acetyl-CoA <=> CoA + Acetoacetyl-CoA (R00238, EC 2.3.1.9). Catalysed by acetyl-CoA C-acetyltransferase: Arcpr_0145, Arcpr_1086.
* L-Lysine <=> D-Lysine (R00460, EC 5.1.1.10). Catalysed by amino-acid racemase: Arcpr_0170.

The pathway described above: Lysine degradation - Archaeoglobus profundus
KEGG pathway apo00310
Class: Metabolism > Amino acid metabolism
